Organism: Aspergillus versicolor CBS 583.65. Proteins placed by automatic annotation (unreviewed entries).

Member: UDP-N-acetylglucosamine--dolichyl-phosphate N-acetylglucosaminephosphotransferase (EC 2.7.8.15). Genes: ASPVEDRAFT_130504 (A0A1L9PHV6)
  a di-trans,poly-cis-dolichyl phosphate + UDP-N-acetyl-alpha-D-glucosamine = an N-acetyl-alpha-D-glucosaminyl-diphospho-di-trans,poly-cis-dolichol + UMP [RHEA:13289]
Member: dolichyldiphosphatase (EC 3.6.1.43). Genes: ASPVEDRAFT_86113 (A0A1L9PT63)
  a di-trans,poly-cis-dolichyl diphosphate + H2O = a di-trans,poly-cis-dolichyl phosphate + phosphate + H(+) [RHEA:14385]
Member: dolichyl-phosphate-mannose--protein mannosyltransferase (EC 2.4.1.109). Genes: ASPVEDRAFT_40173 (A0A1L9PGL6)
  a di-trans,poly-cis-dolichyl beta-D-mannosyl phosphate + L-seryl-[protein] = 3-O-(alpha-D-mannosyl)-L-seryl-[protein] + a di-trans,poly-cis-dolichyl phosphate + H(+) [RHEA:17377]
  a di-trans,poly-cis-dolichyl beta-D-mannosyl phosphate + L-threonyl-[protein] = 3-O-(alpha-D-mannosyl)-L-threonyl-[protein] + a di-trans,poly-cis-dolichyl phosphate + H(+) [RHEA:53396]
Member: dolichyl-phosphate beta-D-mannosyltransferase (EC 2.4.1.83). Genes: ASPVEDRAFT_51596 (A0A1L9PFU6)
  a di-trans,poly-cis-dolichyl phosphate + GDP-alpha-D-mannose = a di-trans,poly-cis-dolichyl beta-D-mannosyl phosphate + GDP [RHEA:21184]
Member: dolichyl-diphosphooligosaccharide--protein glycotransferase (EC 2.4.99.18). Genes: ASPVEDRAFT_37205 (A0A1L9P8D2)
  a di-trans,poly-cis-dolichyl diphosphooligosaccharide + L-asparaginyl-[protein] = N(4)-(oligosaccharide-(1->4)-N-acetyl-beta-D-glucosaminyl-(1->4)-N-acetyl-beta-D-glucosaminyl)-L-asparaginyl-[protein] + a di-trans,poly-cis-dolichyl diphosphate + H(+) [RHEA:22980]
Member: GDP-Man:Man1GlcNAc2-PP-dolichol alpha-1,3-mannosyltransferase (EC 2.4.1.132); GDP-Man:Man2GlcNAc2-PP-dolichol alpha-1,6-mannosyltransferase (EC 2.4.1.257). Genes: ASPVEDRAFT_22976 (A0A1L9P3C9)
  a beta-D-Man-(1->4)-beta-D-GlcNAc-(1->4)-alpha-D-GlcNAc-diphospho-di-trans,poly-cis-dolichol + GDP-alpha-D-mannose = an alpha-D-Man-(1->3)-beta-D-Man-(1->4)-beta-D-GlcNAc-(1->4)-alpha-D-GlcNAc-diphospho-di-trans,poly-cis-dolichol + GDP + H(+) [RHEA:29515]
  an alpha-D-Man-(1->3)-beta-D-Man-(1->4)-beta-D-GlcNAc-(1->4)-alpha-D-GlcNAc-diphospho-di-trans,poly-cis-dolichol + GDP-alpha-D-mannose = an alpha-D-Man-(1->3)-[alpha-D-Man-(1->6)]-beta-D-Man-(1->4)-beta-D-GlcNAc-(1->4)-alpha-D-GlcNAc-diphospho-di-trans,poly-cis-dolichol + GDP + H(+) [RHEA:29519]
Member: GDP-Man:Man3GlcNAc2-PP-dolichol alpha-1,2-mannosyltransferase (EC 2.4.1.131). Genes: ASPVEDRAFT_194217 (A0A1L9PN27)
  an alpha-D-Man-(1->3)-[alpha-D-Man-(1->6)]-beta-D-Man-(1->4)-beta-D-GlcNAc-(1->4)-alpha-D-GlcNAc-diphospho-di-trans,poly-cis-dolichol + 2 GDP-alpha-D-mannose = an alpha-D-Man-(1->2)-alpha-D-Man-(1->2)-alpha-D-Man-(1->3)-[alpha-D-Man-(1->6)]-beta-D-Man-(1->4)-beta-D-GlcNAc-(1->4)-alpha-D-GlcNAc-diphospho-di-trans,poly-cis-dolichol + 2 GDP + 2 H(+) [RHEA:29523]
Member: dolichyl-P-Man:Man5GlcNAc2-PP-dolichol alpha-1,3-mannosyltransferase (EC 2.4.1.258). Genes: ASPVEDRAFT_121459 (A0A1L9P3I4)
  an alpha-D-Man-(1->2)-alpha-D-Man-(1->2)-alpha-D-Man-(1->3)-[alpha-D-Man-(1->6)]-beta-D-Man-(1->4)-beta-D-GlcNAc-(1->4)-alpha-D-GlcNAc-diphospho-di-trans,poly-cis-dolichol + a di-trans,poly-cis-dolichyl beta-D-mannosyl phosphate = an alpha-D-Man-(1->2)-alpha-D-Man-(1->2)-alpha-D-Man-(1->3)-[alpha-D-Man-(1->3)-alpha-D-Man-(1->6)]-beta-D-Man-(1->4)-beta-D-GlcNAc-(1->4)-alpha-D-GlcNAc-diphospho-di-trans,poly-cis-dolichol + a di-trans,poly-cis-dolichyl phosphate + H(+) [RHEA:29527]
Member: dolichyl-P-Man:Man7GlcNAc2-PP-dolichol alpha-1,6-mannosyltransferase (EC 2.4.1.260). Genes: ASPVEDRAFT_86971 (A0A1L9PVT0)
  an alpha-D-Man-(1->2)-alpha-D-Man-(1->2)-alpha-D-Man-(1->3)-[alpha-D-Man-(1->2)-alpha-D-Man-(1->3)-alpha-D-Man-(1->6)]-beta-D-Man-(1->4)-beta-D-GlcNAc-(1->4)-alpha-D-GlcNAc-diphospho-di-trans,poly-cis-dolichol + a di-trans,poly-cis-dolichyl beta-D-mannosyl phosphate = an alpha-D-Man-(1->2)-alpha-D-Man-(1->2)-alpha-D-Man-(1->3)-[alpha-D-Man-(1->2)-alpha-D-Man-(1->3)-[alpha-D-Man-(1->6)]-alpha-D-Man-(1->6)]-beta-D-Man-(1->4)-beta-D-GlcNAc-(1->4)-alpha-D-GlcNAc-diphospho-di-trans,poly-cis-dolichol + a di-trans,poly-cis-dolichyl phosphate + H(+) [RHEA:29535]
Member: dolichyl-P-Glc:Glc2Man9GlcNAc2-PP-dolichol alpha-1,2-glucosyltransferase (EC 2.4.1.256). Genes: ASPVEDRAFT_166585 (A0A1L9PHV4)
  an alpha-D-Glc-(1->3)-alpha-D-Glc-(1->3)-alpha-D-Man-(1->2)-alpha-D-Man-(1->2)-alpha-D-Man-(1->3)-[alpha-D-Man-(1->2)-alpha-D-Man-(1->3)-[alpha-D-Man-(1->2)-alpha-D-Man-(1->6)]-alpha-D-Man-(1->6)]-beta-D-Man-(1->4)-beta-D-GlcNAc-(1->4)-alpha-D-GlcNAc-diphospho-di-trans,poly-cis-dolichol + a di-trans,poly-cis-dolichyl beta-D-glucosyl phosphate = a alpha-D-Glc-(1->2)-alpha-D-Glc-(1->3)-alpha-D-Glc-(1->3)-alpha-D-Man-(1->2)-alpha-D-Man-(1->2)-alpha-D-Man-(1->3)-[alpha-D-Man-(1->2)-alpha-D-Man-(1->3)-[alpha-D-Man-(1->2)-alpha-D-Man-(1->6)]-alpha-D-Man-(1->6)]-beta-D-Man-(1->4)-beta-D-GlcNAc-(1->4)-alpha-D-GlcNAc-diphospho-di-trans,poly-cis-dolichol + a di-trans,poly-cis-dolichyl phosphate + H(+) [RHEA:29543]
Member: dolichyl-P-Glc:Glc1Man9GlcNAc2-PP-dolichol alpha-1,3-glucosyltransferase (EC 2.4.1.265). Genes: ASPVEDRAFT_38772 (A0A1L9PCV5)
  an alpha-D-Glc-(1->3)-alpha-D-Man-(1->2)-alpha-D-Man-(1->2)-alpha-D-Man-(1->3)-[alpha-D-Man-(1->2)-alpha-D-Man-(1->3)-[alpha-D-Man-(1->2)-alpha-D-Man-(1->6)]-alpha-D-Man-(1->6)]-beta-D-Man-(1->4)-beta-D-GlcNAc-(1->4)-alpha-D-GlcNAc-diphospho-di-trans,poly-cis-dolichol + a di-trans,poly-cis-dolichyl beta-D-glucosyl phosphate = an alpha-D-Glc-(1->3)-alpha-D-Glc-(1->3)-alpha-D-Man-(1->2)-alpha-D-Man-(1->2)-alpha-D-Man-(1->3)-[alpha-D-Man-(1->2)-alpha-D-Man-(1->3)-[alpha-D-Man-(1->2)-alpha-D-Man-(1->6)]-alpha-D-Man-(1->6)]-beta-D-Man-(1->4)-beta-D-GlcNAc-(1->4)-alpha-D-GlcNAc-diphospho-di-trans,poly-cis-dolichol + a di-trans,poly-cis-dolichyl phosphate + H(+) [RHEA:31307]
Member: ditrans,polycis-polyprenyl diphosphate synthase [(2E,6E)-farnesyl diphosphate specific] (EC 2.5.1.87). Genes: ASPVEDRAFT_143661 (A0A1L9Q3V6)
  n isopentenyl diphosphate + (2E,6E)-farnesyl diphosphate = a di-trans,poly-cis-polyprenyl diphosphate + n diphosphate [RHEA:53008]
Member: dolichyl-phosphate-mannose--protein mannosyltransferase (EC 2.4.1.109). Genes: ASPVEDRAFT_123863 (A0A1L9P8H9), ASPVEDRAFT_200382 (A0A1L9PXY9)
  a di-trans,poly-cis-dolichyl beta-D-mannosyl phosphate + L-threonyl-[protein] = 3-O-(alpha-D-mannosyl)-L-threonyl-[protein] + a di-trans,poly-cis-dolichyl phosphate + H(+) [RHEA:53396]
  a di-trans,poly-cis-dolichyl beta-D-mannosyl phosphate + L-seryl-[protein] = 3-O-(alpha-D-mannosyl)-L-seryl-[protein] + a di-trans,poly-cis-dolichyl phosphate + H(+) [RHEA:17377]
Member: mannosyl-oligosaccharide 1,2-alpha-mannosidase (EC 3.2.1.113). Genes: ASPVEDRAFT_119574 (A0A1L9P5Z9), ASPVEDRAFT_132416 (A0A1L9PN33)
  N(4)-(alpha-D-Man-(1->2)-alpha-D-Man-(1->2)-alpha-D-Man-(1->3)-[alpha-D-Man-(1->3)-[alpha-D-Man-(1->2)-alpha-D-Man-(1->6)]-alpha-D-Man-(1->6)]-beta-D-Man-(1->4)-beta-D-GlcNAc-(1->4)-beta-D-GlcNAc)-L-asparaginyl-[protein] (N-glucan mannose isomer 8A1,2,3B1,3) + 3 H2O = N(4)-(alpha-D-Man-(1->3)-[alpha-D-Man-(1->3)-[alpha-D-Man-(1->6)]-alpha-D-Man-(1->6)]-beta-D-Man-(1->4)-beta-D-GlcNAc-(1->4)-beta-D-GlcNAc)-L-asparaginyl-[protein] (N-glucan mannose isomer 5A1,2) + 3 beta-D-mannose [RHEA:56028]
  N(4)-(alpha-D-Man-(1->2)-alpha-D-Man-(1->2)-alpha-D-Man-(1->3)-[alpha-D-Man-(1->2)-alpha-D-Man-(1->3)-[alpha-D-Man-(1->2)-alpha-D-Man-(1->6)]-alpha-D-Man-(1->6)]-beta-D-Man-(1->4)-beta-D-GlcNAc-(1->4)-beta-D-GlcNAc)-L-asparaginyl-[protein] (N-glucan mannose isomer 9A1,2,3B1,2,3) + 4 H2O = N(4)-(alpha-D-Man-(1->3)-[alpha-D-Man-(1->3)-[alpha-D-Man-(1->6)]-alpha-D-Man-(1->6)]-beta-D-Man-(1->4)-beta-D-GlcNAc-(1->4)-beta-D-GlcNAc)-L-asparaginyl-[protein] (N-glucan mannose isomer 5A1,2) + 4 beta-D-mannose [RHEA:56008]
Member: polyprenal reductase (EC 1.3.1.94). Genes: ASPVEDRAFT_135697 (A0A1L9PRD5)
  a di-trans,poly-cis-dolichal + NADP(+) = a di-trans,poly-cis-polyprenal + NADPH + H(+) [RHEA:80727]
Other members. Genes: ASPVEDRAFT_231330 (A0A1L9P452), ASPVEDRAFT_48971 (A0A1L9P5S3), ASPVEDRAFT_37554 (A0A1L9P9H6), ASPVEDRAFT_124673 (A0A1L9PAS0), ASPVEDRAFT_189570 (A0A1L9PG54), ASPVEDRAFT_132309 (A0A1L9PLY2), ASPVEDRAFT_170603 (A0A1L9PP13), ASPVEDRAFT_84794 (A0A1L9PPI6), ASPVEDRAFT_43476 (A0A1L9PRG9), ASPVEDRAFT_43597 (A0A1L9PRR0), ASPVEDRAFT_136157 (A0A1L9PSR0), ASPVEDRAFT_154813 (A0A1L9PZB2), ASPVEDRAFT_89912 (A0A1L9Q4Q0)

Pathway: protein glycosylation (protein modification) in Aspergillus versicolor CBS 583.65.
